Organism: Paracoccus aestuariivivens. Proteins placed by automatic annotation (unreviewed entries).

Sub-pathway: L-valine from pyruvate
Step 1 of 4: acetolactate synthase (EC 2.2.1.6). Genes: ilvN (GL286_00380, A0A6L6J2N3), GL286_00375 (A0A6L6J624)
  2 pyruvate + H(+) = (2S)-2-acetolactate + CO2 [RHEA:25249]
Step 2 of 4: ketol-acid reductoisomerase (NADP(+)) (EC 1.1.1.86); ketol-acid reductoisomerase [NAD(P)(+)] (EC 1.1.1.383). Genes: ilvC (GL286_16695, A0A6L6JDT5)
  (2R)-2,3-dihydroxy-3-methylbutanoate + NADP(+) = (2S)-2-acetolactate + NADPH + H(+) [RHEA:22068]
  (2R,3R)-2,3-dihydroxy-3-methylpentanoate + NADP(+) = (S)-2-ethyl-2-hydroxy-3-oxobutanoate + NADPH + H(+) [RHEA:13493]
Step 3 of 4: dihydroxy-acid dehydratase (EC 4.2.1.9). Genes: ilvD (GL286_03625, A0A6L6J9K4)
  (2R)-2,3-dihydroxy-3-methylbutanoate = 3-methyl-2-oxobutanoate + H2O [RHEA:24809]
  (2R,3R)-2,3-dihydroxy-3-methylpentanoate = (S)-3-methyl-2-oxopentanoate + H2O [RHEA:27694]
Step 4 of 4: branched-chain-amino-acid transaminase (EC 2.6.1.42). Genes: ilvE (GL286_03405, A0A6L6J4G7)
  L-valine + 2-oxoglutarate = 3-methyl-2-oxobutanoate + L-glutamate [RHEA:24813]
  L-isoleucine + 2-oxoglutarate = (S)-3-methyl-2-oxopentanoate + L-glutamate [RHEA:24801]
  L-leucine + 2-oxoglutarate = 4-methyl-2-oxopentanoate + L-glutamate [RHEA:18321]

Pathway: L-valine biosynthesis (amino-acid biosynthesis) in Paracoccus aestuariivivens.
